Organism: Homo sapiens
Evidence: text mining, prediction, high-throughput screens or automatic expansion of pathway diagrams; not curated as such by hand

Text-mined or predicted regulation:
CALM1 (Calmodulin-1) acts on [this gene product] [REACH; PMID 17568776]
CALM2 (Calmodulin-2) acts on [this gene product] [REACH; PMID 17568776]
CAMK2G (Calcium/calmodulin-dependent protein kinase type II subunit gamma) acts on [this gene product] [RLIMS-P; PMID 17568776]
TP73 (Tumor protein p73) induces transcription of [this gene product] [ExTRI; PMID 21994467]
Transcription factors without a cited paper, each regulates transcription of [this gene product]: CEBPA, CTCF, EGR1, FOXA1, GATA2, GATA3, SPI1, STAT1 [PAZAR, DoRothEA confidence D]
Phosphorylation at Thr154 by CALM3 [REACH; PMID 17568776]; CALM2 [REACH; PMID 17568776]; CALM1 [REACH; PMID 17568776]
Phosphorylation at Ser155 by CALM3 [REACH; PMID 17568776]; CALM2 [REACH; PMID 17568776]; CALM1 [REACH; PMID 17568776]; CAMK2G [RLIMS-P; PMID 17568776]
Phosphorylation at Ser257 by PRKACA [PhosphoNetworks]; RPS6KB1 [PhosphoNetworks]; TBK1 [PhosphoNetworks]

Target: RCHY1
Identifier: Q96PM5
Protein name: RING finger and CHY zinc finger domain-containing protein 1